Glycolysis in Croceibacterium atlanticum 26DY36

Genome GCF_001008165.2 (Alphaproteobacteria); 11 of 18 orthologous groups present.

- Glk, Glucokinase (COG0837; EC 2.7.1.2): WYH_RS07460 (WP_046903344.1, 325 aa)
  D-glucose + ATP = D-glucose 6-phosphate + ADP + H(+)
- Pgi, Glucose-6-phosphate isomerase (COG0166; EC 5.3.1.9): WYH_RS03620 (WP_046902753.1, 506 aa)
  alpha-D-glucose 6-phosphate = beta-D-fructose 6-phosphate
- RbsK, 6-phosphofructokinase, ribokinase family (COG0524; EC 2.7.1.11): WYH_RS00310 (WP_046902235.1, 306 aa), WYH_RS11050 (WP_046905089.1, 331 aa)
  beta-D-fructose 6-phosphate + ATP = beta-D-fructose 1,6-bisphosphate + ADP + H(+)
- Fba, Fructose bisphosphate aldolase, class II (COG0191; EC 4.1.2.13): WYH_RS14770 (WP_046904434.1, 295 aa)
  beta-D-fructose 1,6-bisphosphate = D-glyceraldehyde 3-phosphate + dihydroxyacetone phosphate
- Fba1, Fructose bisphosphate aldolase, class I (COG3588; EC 4.1.2.13): WYH_RS01765 (WP_046902458.1, 299 aa), WYH_RS12530 (WP_046904097.1, 301 aa)
  beta-D-fructose 1,6-bisphosphate = D-glyceraldehyde 3-phosphate + dihydroxyacetone phosphate
- TpiA, Triosephosphate isomerase (COG0149; EC 5.3.1.1): WYH_RS02945 (WP_046902644.1, 252 aa)
  D-glyceraldehyde 3-phosphate = dihydroxyacetone phosphate
- GapA, Glyceraldehyde-3-phosphate dehydrogenase (COG0057; EC 1.2.1.12): WYH_RS01750 (WP_046902455.1, 335 aa), WYH_RS12375 (WP_046904076.1, 349 aa)
  D-glyceraldehyde 3-phosphate + phosphate + NAD(+) = (2R)-3-phospho-glyceroyl phosphate + NADH + H(+)
- Pgk, 3-phosphoglycerate kinase (COG0126; EC 2.7.2.3): WYH_RS01760 (WP_046902457.1, 399 aa), WYH_RS12540 (WP_046904099.1, 399 aa)
  (2R)-3-phosphoglycerate + ATP = (2R)-3-phospho-glyceroyl phosphate + ADP
- GpmA, Phosphoglycerate mutase, BPG-dependent (COG0588; EC 5.4.2.11): WYH_RS11700 (WP_046903978.1, 228 aa)
  (2R)-2-phosphoglycerate = (2R)-3-phosphoglycerate
- Eno, Enolase (COG0148; EC 4.2.1.11): WYH_RS02115 (WP_046902516.1, 428 aa)
  (2R)-2-phosphoglycerate = phosphoenolpyruvate + H2O
- PykF, Pyruvate kinase (COG0469; EC 2.7.1.40): WYH_RS09605 (WP_046903653.1, 484 aa)
  pyruvate + ATP = phosphoenolpyruvate + ADP + H(+)
Not found in this genome: Hxk (COG5026), OxdD (COG2140), PfkA (COG0205), Pfk2 (COG4809), FbaB (COG1830), GpmI (COG0696), ApgM (COG3635)
